A KEGG organism pathway
Organism: Apostichopus japonicus (Japanese sea cucumber) (Eukaryotes > Animals > other Deuterostomes > Echinoderms)
Genes are placed on KEGG's reference pathway by orthology. The organism may not use every step.
Only part of this genome's gene assignments is listed here.

Interactions and regulation (reference wiring, genes placed by orthology):
139974808 [PEX1] is linked to 139970624 [PEX6] (relation type not given).
139962684 [PEX7] is linked to 139975926 [PEX5] (relation type not given).
139975926 [PEX5] is linked to 139968747 [PEX14] (relation type not given).
139973493 [PEX13] is linked to 139968747 [PEX14] (relation type not given).

Genes:
139966527: isocitrate dehydrogenase [NADP], mitochondrial-like [K00031; EC 1.1.1.42]
139983643: isocitrate dehydrogenase [NADP] cytoplasmic-like [K00031; EC 1.1.1.42]
139970485: xanthine dehydrogenase/oxidase-like isoform X1 [K00106; EC 1.17.1.4, 1.17.3.2]
139970577: xanthine dehydrogenase/oxidase-like isoform X1 [K00106; EC 1.17.1.4, 1.17.3.2]
139970665: xanthine dehydrogenase/oxidase-like isoform X1 [K00106; EC 1.17.1.4, 1.17.3.2]
139971688: xanthine dehydrogenase/oxidase-like [K00106; EC 1.17.1.4, 1.17.3.2]
139971689: xanthine dehydrogenase/oxidase-like [K00106; EC 1.17.1.4, 1.17.3.2]
139979429: xanthine dehydrogenase/oxidase-like [K00106; EC 1.17.1.4, 1.17.3.2]
139954873: peroxisomal acyl-coenzyme A oxidase 1-like isoform X1 [K00232; EC 1.3.3.6]
139954887: peroxisomal acyl-coenzyme A oxidase 1-like [K00232; EC 1.3.3.6]
139977419: peroxisomal acyl-coenzyme A oxidase 3-like isoform X1 [K00232; EC 1.3.3.6]
139980617: peroxisomal acyl-coenzyme A oxidase 3-like [K00232; EC 1.3.3.6]
139984050: peroxisomal acyl-coenzyme A oxidase 1-like [K00232; EC 1.3.3.6]
139973118: D-aspartate oxidase-like [K00272; EC 1.4.3.1]
139973964: D-aspartate oxidase-like isoform X1 [K00273; EC 1.4.3.3]
139980479: peroxisomal sarcosine oxidase-like [K00306; EC 1.5.3.1, 1.5.3.7]
139980939: peroxisomal sarcosine oxidase-like isoform X1 [K00306; EC 1.5.3.1, 1.5.3.7]
139980940: peroxisomal sarcosine oxidase-like [K00306; EC 1.5.3.1, 1.5.3.7]
139981210: peroxisomal sarcosine oxidase-like [K00306; EC 1.5.3.1, 1.5.3.7]
139981211: peroxisomal sarcosine oxidase-like isoform X1 [K00306; EC 1.5.3.1, 1.5.3.7]
139967336: peroxisomal N(1)-acetyl-spermine/spermidine oxidase-like [K00308; EC 1.5.3.13]
139970555: phytanoyl-CoA dioxygenase, peroxisomal-like [K00477; EC 1.14.11.18]
139971405: phytanoyl-CoA dioxygenase, peroxisomal-like [K00477; EC 1.14.11.18]
139963560: carnitine O-acetyltransferase-like isoform X1 [K00624; EC 2.3.1.7]
139973530: carnitine O-acetyltransferase-like isoform X1 [K00624; EC 2.3.1.7]
139971922: dihydroxyacetone phosphate acyltransferase-like isoform X1 [K00649; EC 2.3.1.42]
139966855: alkyldihydroxyacetonephosphate synthase, peroxisomal-like [K00803; EC 2.5.1.26]
139975588: alanine--glyoxylate aminotransferase-like [K00830; EC 2.6.1.44, 2.6.1.45, 2.6.1.51]
139977088: mevalonate kinase-like isoform X1 [K00869; EC 2.7.1.36]
139962784: malonyl-CoA decarboxylase, mitochondrial-like [K01578; EC 4.1.1.9]
139984838: hydroxymethylglutaryl-CoA lyase, mitochondrial-like [K01640; EC 4.1.3.4]
139979174: alpha-methylacyl-CoA racemase-like [K01796; EC 5.1.99.4]
139968646: long-chain-fatty-acid--CoA ligase 1-like isoform X1 [K01897; EC 6.2.1.3]
139968663: long-chain-fatty-acid--CoA ligase 1-like [K01897; EC 6.2.1.3]
139968669: long-chain-fatty-acid--CoA ligase 5-like [K01897; EC 6.2.1.3]
139968740: long-chain-fatty-acid--CoA ligase 1-like isoform X1 [K01897; EC 6.2.1.3]
139968993: long-chain-fatty-acid--CoA ligase 5-like [K01897; EC 6.2.1.3]
139971654: long-chain-fatty-acid--CoA ligase 5-like [K01897; EC 6.2.1.3]
139974718: long-chain-fatty-acid--CoA ligase 4-like [K01897; EC 6.2.1.3]
139968743: NAD(P)H pyrophosphatase NUDT13, mitochondrial-like [K03426; EC 3.6.1.22]
139979087: NAD-capped RNA hydrolase NUDT12-like isoform X1 [K03426; EC 3.6.1.22]
139965782: catalase-like isoform X1 [K03781; EC 1.11.1.6]
139963087: superoxide dismutase [Mn], mitochondrial [K04564; EC 1.15.1.1]
139964568: superoxide dismutase [Mn]-like [K04564; EC 1.15.1.1]
139960938: uncharacterized protein isoform X1 [K04565; EC 1.15.1.1]
139963221: superoxide dismutase [Cu-Zn]-like [K04565; EC 1.15.1.1]
139962089: ATP-binding cassette sub-family D member 2-like [K05676; EC 7.6.2.4]
139976514: ATP-binding cassette sub-family D member 3-like [K05677; EC 7.6.2.4]
139971230: lysosomal cobalamin transporter ABCD4-like [K05678; EC 7.6.2.8]
139959027: peroxisomal carnitine O-octanoyltransferase-like isoform X1 [K05940; EC 2.3.1.137]
139959028: peroxisomal carnitine O-octanoyltransferase-like [K05940; EC 2.3.1.137]
139959030: peroxisomal carnitine O-octanoyltransferase-like isoform X1 [K05940; EC 2.3.1.137]
139959031: peroxisomal carnitine O-octanoyltransferase-like [K05940; EC 2.3.1.137]
139983215: peroxisomal carnitine O-octanoyltransferase-like [K05940; EC 2.3.1.137]
139976446: peroxisome biogenesis factor 2-like [K06664; EC 2.3.2.27, 2.3.2.36]
139958478: 3-ketoacyl-CoA thiolase B, peroxisomal-like [K07513; EC 2.3.1.16]
139958954: peroxisomal bifunctional enzyme-like [K07514; EC 4.2.1.17, 1.1.1.35, 5.3.3.8]
139976431: peroxisomal bifunctional enzyme-like [K07514; EC 4.2.1.17, 1.1.1.35, 5.3.3.8]
139966356: peroxisomal trans-2-enoyl-CoA reductase-like isoform X1 [K07753; EC 1.3.1.38]
139979431: bifunctional epoxide hydrolase 2-like [K08726; EC 3.3.2.10, 3.1.3.76]
139980325: bifunctional epoxide hydrolase 2-like isoform X1 [K08726; EC 3.3.2.10, 3.1.3.76]
139979232: long-chain fatty acid transport protein 6-like [K08746; EC 6.2.1.-, 6.2.1.3]
139980563: long-chain fatty acid transport protein 2-like [K08746; EC 6.2.1.-, 6.2.1.3]
139977933: sterol carrier protein 2-like [K08764; EC 2.3.1.176]
139961510: peroxisomal acyl-coenzyme A oxidase 1-like [K10214; EC 1.17.99.3]
139958743: dehydrogenase/reductase SDR family member 4-like [K11147; EC 1.1.-.-]
139965445: dehydrogenase/reductase SDR family member 4-like [K11147; EC 1.1.-.-]
139972928: dehydrogenase/reductase SDR family member 4-like [K11147; EC 1.1.-.-]
139970574: peroxiredoxin-5, mitochondrial-like [K11187; EC 1.11.1.24]
139961206: 2-Hydroxyacid oxidase 1-like [K11517; EC 1.1.3.15]
139961208: 2-Hydroxyacid oxidase 1-like isoform X1 [K11517; EC 1.1.3.15]
139962432: 2-Hydroxyacid oxidase 2-like [K11517; EC 1.1.3.15]
139962753: uncharacterized protein [K11517; EC 1.1.3.15]
139962754: 2-Hydroxyacid oxidase 1-like isoform X1 [K11517; EC 1.1.3.15]
139962944: uncharacterized protein [K11517; EC 1.1.3.15]
139963065: uncharacterized protein [K11517; EC 1.1.3.15]
139963168: 2-Hydroxyacid oxidase 1-like isoform X1 [K11517; EC 1.1.3.15]
139965318: 2-Hydroxyacid oxidase 1-like [K11517; EC 1.1.3.15]
139965338: 2-Hydroxyacid oxidase 1-like [K11517; EC 1.1.3.15]
139966627: 2-Hydroxyacid oxidase 1-like isoform X1 [K11517; EC 1.1.3.15]
139966954: 2-Hydroxyacid oxidase 2-like [K11517; EC 1.1.3.15]
139968071: 2-Hydroxyacid oxidase 1-like [K11517; EC 1.1.3.15]
139969606: 2-Hydroxyacid oxidase 2-like [K11517; EC 1.1.3.15]
139970637: 2-Hydroxyacid oxidase 1-like [K11517; EC 1.1.3.15]
139970957: 2-Hydroxyacid oxidase 1-like [K11517; EC 1.1.3.15]
139974036: 2-Hydroxyacid oxidase 1-like isoform X1 [K11517; EC 1.1.3.15]
139962505: acyl-coenzyme A thioesterase 8-like [K11992; EC 3.1.2.27]
139958863: 2-hydroxyacyl-CoA lyase 1-like [K12261; EC 4.1.2.63]
139978515: peroxisomal multifunctional enzyme type 2-like [K12405; EC 1.1.1.-, 4.2.1.107, 4.2.1.119]
139971450: delta(3,5)-Delta(2,4)-dienoyl-CoA isomerase, mitochondrial-like isoform X1 [K12663; EC 5.3.3.21]
139960019: peroxisomal 2,4-dienoyl-CoA reductase [(3E)-enoyl-CoA-producing]-like [K13237; EC 1.3.1.124]
139961019: enoyl-CoA delta isomerase 2-like [K13239; EC 5.3.3.8]
139964700: enoyl-CoA delta isomerase 2-like [K13239; EC 5.3.3.8]
139964837: enoyl-CoA delta isomerase 2-like [K13239; EC 5.3.3.8]
139965220: enoyl-CoA delta isomerase 2-like isoform X1 [K13239; EC 5.3.3.8]
139978498: phosphomevalonate kinase-like [K13273; EC 2.7.4.2]
139979975: peroxiredoxin-like [K13279; EC 1.11.1.24]
139969879: peroxin-16 [K13335]
139968554: peroxin-3 [K13336]
139977398: peroxin-19 [K13337]
139974808: peroxin-1 [K13338; EC 3.6.4.-]
139970624: peroxin-6 [K13339; EC 3.6.4.-]
139962684: peroxin-7 [K13341]
139975926: peroxin-5 [K13342]
139968747: peroxin-14 [K13343]
139973493: peroxin-13 [K13344]
139980871: peroxin-12 [K13345]
139975790: peroxisome biogenesis factor 10-like [K13346; EC 2.3.2.27]
139981049: peroxisomal membrane protein 2 [K13347]
139959371: Mpv17-like protein [K13349]
139982808: peroxisomal membrane protein 4 [K13350]
139966759: peroxisomal membrane protein 11B-like [K13352]
139966471: peroxin-11C [K13353]
139960643: solute carrier family 25 (peroxisomal adenine nucleotide transporter), member 17 [K13354]
139984938: acyl-coenzyme A diphosphatase NUDT19-like isoform X1 [K13355; EC 3.6.1.77]
139985004: acyl-coenzyme A diphosphatase NUDT19-like [K13355; EC 3.6.1.77]
139985007: acyl-coenzyme A diphosphatase NUDT19-like [K13355; EC 3.6.1.77]
139969791: fatty acyl-CoA reductase 1-like [K13356; EC 1.2.1.84]
139969795: fatty acyl-CoA reductase 1-like [K13356; EC 1.2.1.84]
139965742: uncharacterized protein [K17879; EC 3.6.1.77]

The pathway described above: Peroxisome - Apostichopus japonicus (Japanese sea cucumber)
KEGG pathway ajj04146
Class: Cellular Processes > Transport and catabolism

Peroxisomes are essential organelles that play a key role in redox signalling and lipid homeostasis. They contribute to many crucial metabolic processes such as fatty acid oxidation, biosynthesis of ether lipids and free radical detoxification. The biogenesis of peroxisomes starts with the early peroxins PEX3, PEX16 and PEX19 and proceeds via several steps. The import of membrane proteins into peroxisomes needs PEX19 for recognition, targeting and insertion via docking at PEX3. Matrix proteins in the cytosol are recognized by peroxisomal targeting signals (PTS) and transported to the docking complex at the peroxisomal membrane. Peroxisomes' deficiencies lead to severe and often fatal inherited peroxisomal disorders (PD). PDs are usually classified in two groups. The first group is disorders of peroxisome biogenesis which include Zellweger syndrome, and the second group is single peroxisomal enzyme deficiencies.
